# Monobactam biosynthesis - Pyrus x bretschneideri (Chinese white pear)
KEGG pathway pxb00261
Organism: Pyrus x bretschneideri (Chinese white pear) (Eukaryotes > Plants > Eudicots > Rose family)
Genes are placed on KEGG's reference pathway by orthology. The organism may not use every step.
Class: Metabolism > Biosynthesis of other secondary metabolites

[Reactions]
L-Aspartate => 4-Phospho-L-aspartate. ATP + L-Aspartate <=> ADP + 4-Phospho-L-aspartate (R00480, EC 2.7.2.4). Catalysed by aspartate kinase: 103950412, 103966587; bifunctional aspartokinase / homoserine dehydrogenase 1: 103956555.
Sulfate => Adenylyl sulfate. ATP + Sulfate <=> Diphosphate + Adenylyl sulfate (R00529, EC 2.7.7.4). Catalysed by 3'-phosphoadenosine 5'-phosphosulfate synthase: 103941106, 103927949, 103940360, 103961129, 103964771.
Pyruvate + L-Aspartate 4-semialdehyde => (2S,4S)-4-Hydroxy-2,3,4,5-tetrahydrodipicolinate. L-Aspartate 4-semialdehyde + Pyruvate <=> (2S,4S)-4-Hydroxy-2,3,4,5-tetrahydrodipicolinate + H2O (R10147, EC 4.3.3.7). Catalysed by 4-hydroxy-tetrahydrodipicolinate synthase: 103967706.
(2S,4S)-4-Hydroxy-2,3,4,5-tetrahydrodipicolinate => 2,3,4,5-Tetrahydrodipicolinate. 2,3,4,5-Tetrahydrodipicolinate + NAD+ + H2O <=> (2S,4S)-4-Hydroxy-2,3,4,5-tetrahydrodipicolinate + NADH + H+ (R04198, EC 1.17.1.8). Catalysed by 4-hydroxy-tetrahydrodipicolinate reductase: 103935621.
(2S,4S)-4-Hydroxy-2,3,4,5-tetrahydrodipicolinate => 2,3,4,5-Tetrahydrodipicolinate. 2,3,4,5-Tetrahydrodipicolinate + NADP+ + H2O <=> (2S,4S)-4-Hydroxy-2,3,4,5-tetrahydrodipicolinate + NADPH + H+ (R04199, EC 1.17.1.8). Catalysed by 4-hydroxy-tetrahydrodipicolinate reductase: 103935621.

[Other genes on the map]
103947185: uncharacterized protein LOC103947185 [K00133; EC 1.2.1.11]
103943087: uncharacterized protein LOC103943087 [K00133; EC 1.2.1.11]
